MapMan bin: Carbohydrate metabolism > nucleotide sugar biosynthesis > UDP-D-xylose biosynthesis > UDP-D-apiose / UPD-D-xylose synthetase
Species: Physcomitrium patens
Database: MapMan bin assignment (MapMan store resource 542)
Identifier: 3.13.5.2
Parent bin: Carbohydrate metabolism > nucleotide sugar biosynthesis > UDP-D-xylose biosynthesis

Genes assigned to this bin (1):
- pp3c23_14120v3.1
